Pathway: Arginine biosynthesis - Gloeobacter morelensis
KEGG pathway gml00220
Organism: Gloeobacter morelensis (Prokaryotes > Bacteria > Cyanobacteriota > Gloeobacter)
Projected from a reference pathway through KEGG orthologs, so not all of it need apply to this organism.
Class: Metabolism > Amino acid metabolism

## Ornithine-ammonia cycle (module M00978, complete in this genome)
(1) Ammonia => L-Glutamine. ATP + L-Glutamate + Ammonia <=> ADP + Orthophosphate + L-Glutamine (R00253, EC 6.3.1.2). Catalysed by glutamine synthetase: glnT (ISF26_08755), glnA (ISF26_10965).
(2) L-Glutamine => Carbamoyl phosphate. 2 ATP + L-Glutamine + HCO3- + H2O <=> 2 ADP + Orthophosphate + L-Glutamate + Carbamoyl phosphate (R00575, EC 6.3.5.5). Catalysed by carbamoyl-phosphate synthase large subunit: carB (ISF26_08375); carbamoyl-phosphate synthase small subunit: carA (ISF26_07650).
(3) Carbamoyl phosphate => L-Citrulline. Carbamoyl phosphate + L-Ornithine <=> Orthophosphate + L-Citrulline (R01398, EC 2.1.3.3). Catalysed by ornithine carbamoyltransferase: argF (ISF26_14350).
(4) L-Citrulline => N-(L-Arginino)succinate. ATP + L-Citrulline + L-Aspartate <=> AMP + Diphosphate + N-(L-Arginino)succinate (R01954, EC 6.3.4.5). Catalysed by argininosuccinate synthase: ISF26_20450.
(5) N-(L-Arginino)succinate => L-Arginine. N-(L-Arginino)succinate <=> Fumarate + L-Arginine (R01086, EC 4.3.2.1). Catalysed by argininosuccinate lyase: argH (ISF26_10970).
(6) L-Arginine => CO2 + Ammonia. L-Arginine + 2 H2O <=> L-Ornithine + CO2 + 2 Ammonia (R13308, EC 3.5.3.27). Catalysed by arginine dihydrolase / ornithine cyclodeaminase: ISF26_08285.

## Ornithine biosynthesis, glutamate => ornithine (module M00028, complete in this genome)
(1) L-Glutamate => N-Acetyl-L-glutamate. Acetyl-CoA + L-Glutamate <=> CoA + N-Acetyl-L-glutamate (R00259, EC 2.3.1.1). Catalysed by glutamate N-acetyltransferase / amino-acid N-acetyltransferase: argJ (ISF26_02385).
(2) N-Acetyl-L-glutamate => N-Acetyl-L-glutamate 5-phosphate. ATP + N-Acetyl-L-glutamate <=> ADP + N-Acetyl-L-glutamate 5-phosphate (R02649, EC 2.7.2.8). Catalysed by acetylglutamate kinase: argB (ISF26_17345).
(3) N-Acetyl-L-glutamate 5-phosphate => N-Acetyl-L-glutamate 5-semialdehyde. N-Acetyl-L-glutamate 5-semialdehyde + Orthophosphate + NADP+ <=> N-Acetyl-L-glutamate 5-phosphate + NADPH + H+ (R03443, EC 1.2.1.38). Catalysed by N-acetyl-gamma-glutamyl-phosphate reductase: ISF26_02175.
(4) N-Acetyl-L-glutamate 5-semialdehyde => N-Acetylornithine. N-Acetylornithine + 2-Oxoglutarate <=> N-Acetyl-L-glutamate 5-semialdehyde + L-Glutamate (R02283, EC 2.6.1.11). Catalysed by acetylornithine/N-succinyldiaminopimelate aminotransferase: ISF26_16500.
(5) N-Acetylornithine <=> L-Ornithine. N-Acetylornithine + L-Glutamate <=> L-Ornithine + N-Acetyl-L-glutamate (R02282, EC 2.3.1.35). Catalysed by glutamate N-acetyltransferase / amino-acid N-acetyltransferase: argJ.

## Further reactions
  L-Glutamate <=> Ammonia. L-Glutamate + NAD+ + H2O <=> 2-Oxoglutarate + Ammonia + NADH + H+ (R00243, EC 1.4.1.3). Catalysed by glutamate dehydrogenase (NAD(P)+): ISF26_20255.
  L-Glutamate <=> Ammonia. L-Glutamate + NADP+ + H2O <=> 2-Oxoglutarate + Ammonia + NADPH + H+ (R00248, EC 1.4.1.3). Catalysed by glutamate dehydrogenase (NAD(P)+): ISF26_20255.
  L-Glutamine => Ammonia. L-Glutamine + H2O <=> L-Glutamate + Ammonia (R00256, EC 3.5.1.2, 6.3.5.5). Catalysed by carbamoyl-phosphate synthase large subunit: carB; carbamoyl-phosphate synthase small subunit: carA; phosphoribosylformylglycinamidine synthase subunit PurQ / glutaminase: purQ (ISF26_19485).
  Urea <=> Urea-1-carboxylate. ATP + Urea + HCO3- <=> ADP + Orthophosphate + Urea-1-carboxylate (R00774, EC 6.3.4.6). Catalysed by urea/guanidine carboxylase: uca (ISF26_18035).
  Urea-1-carboxylate => CO2. Urea-1-carboxylate + H2O <=> 2 CO2 + 2 Ammonia (R00005, EC 3.5.1.54). Catalysed by allophanate hydrolase: atzF (ISF26_18050).
  2-Oxoglutarate => L-Glutamate. L-Aspartate + 2-Oxoglutarate <=> Oxaloacetate + L-Glutamate (R00355, EC 2.6.1.1). Catalysed by aspartate aminotransferase: ISF26_18235.

## Modules complete in this genome
  Ornithine biosynthesis, glutamate => ornithine (M00028)
  Arginine biosynthesis, ornithine => arginine (M00844)
  Ornithine-ammonia cycle (M00978)
